L-methionine biosynthesis via de novo pathway in Serinus canaria

Class: Amino-acid biosynthesis. Proteins placed by automatic annotation (unreviewed entries).

Sub-pathway: L-methionine from L-homocysteine (MetH route)
Step 1 of 1: methionine synthase (EC 2.1.1.13). Genes: MTR (A0A8C9MNA0)
  (6S)-5-methyl-5,6,7,8-tetrahydrofolate + L-homocysteine = (6S)-5,6,7,8-tetrahydrofolate + L-methionine [RHEA:11172]

Not placed at a step:
Other members. Genes: ENSSCAG00000006897.1 (A0A8C9MW16)
